Organism: Olea europaea
Source: MapMan bin assignment (PLAZA 5.0)

Aldose 6-phosphate reductase (2):
Oeu002965.1, Oeu060417.1

Dehydrogenase (3):
Oeu004141.1, Oeu030136.1, Oeu021751.1

MapMan bin: Carbohydrate metabolism > sorbitol metabolism
Identifier: 3.5
Parent bin: Carbohydrate metabolism
Child terms with annotated genes: Carbohydrate metabolism > sorbitol metabolism > aldose 6-phosphate reductase (2); Carbohydrate metabolism > sorbitol metabolism > sorbitol dehydrogenase (3)
